A KEGG organism pathway
Organism: Neisseria arctica (Prokaryotes > Bacteria > Betaproteobacteria > Neisseria)
Projected from a reference pathway through KEGG orthologs, so not all of it need apply to this organism.

Reactions
  D-Glucose 1-phosphate => UDP-glucose. UTP + D-Glucose 1-phosphate <=> Diphosphate + UDP-glucose (R00289, EC 2.7.7.9). Catalysed by UTP--glucose-1-phosphate uridylyltransferase: galU (LVJ86_03930).
  D-Glucose 1-phosphate <=> D-Glucose 6-phosphate (R08639, EC 5.4.2.2). Catalysed by phosphomannomutase / phosphoglucomutase: LVJ86_03570.
  D-Glucose => D-Glucose 6-phosphate. ATP + D-Glucose <=> ADP + D-Glucose 6-phosphate (R00299, EC 2.7.1.2). Catalysed by glucokinase: LVJ86_09095.
  D-Glucose 6-phosphate <=> D-Fructose 6-phosphate (R00771, EC 5.3.1.9). Catalysed by glucose-6-phosphate isomerase: pgi (LVJ86_09105), pgi (LVJ86_10760).
  D-Fructose => D-Fructose 6-phosphate. ATP + D-Fructose <=> ADP + D-Fructose 6-phosphate (R00760, EC 2.7.1.4). Catalysed by fructokinase: LVJ86_01930.
  Sucrose <=> D-Fructose + D-Glucose 1-phosphate. Sucrose + Orthophosphate <=> D-Fructose + D-Glucose 1-phosphate (R00803, EC 2.4.1.7). Catalysed by sucrose phosphorylase: gtfA (LVJ86_05650).

Name of this pathway: Starch and sucrose metabolism - Neisseria arctica
KEGG pathway naw00500
Class: Metabolism > Carbohydrate metabolism
